Glycolysis in Litorivicinus lipolyticus IMCC 1097

Genome GCF_009650135.1 (Gammaproteobacteria); 11 of 18 orthologous groups present.

- Glk, Glucokinase (COG0837; EC 2.7.1.2): GH975_RS04055 (WP_153713292.1, 336 aa)
  D-glucose + ATP = D-glucose 6-phosphate + ADP + H(+)
- Pgi, Glucose-6-phosphate isomerase (COG0166; EC 5.3.1.9): GH975_RS04695 (WP_153713416.1, 528 aa)
  alpha-D-glucose 6-phosphate = beta-D-fructose 6-phosphate
- PfkA, 6-phosphofructokinase, ATP- or PPi-dependent (COG0205; EC 2.7.1.11;EC 2.7.1.90): GH975_RS10920 (WP_153714551.1, 419 aa)
  beta-D-fructose 6-phosphate + ATP = beta-D-fructose 1,6-bisphosphate + ADP + H(+); beta-D-fructose 6-phosphate + diphosphate = beta-D-fructose 1,6-bisphosphate + phosphate + H(+)
- RbsK, 6-phosphofructokinase, ribokinase family (COG0524; EC 2.7.1.11): GH975_RS02225 (WP_153712950.1, 331 aa), GH975_RS02630 (WP_153713025.1, 308 aa), GH975_RS04690 (WP_170272542.1, 309 aa), GH975_RS08855 (WP_153714174.1, 280 aa), GH975_RS12110 (WP_272482791.1, 275 aa)
  beta-D-fructose 6-phosphate + ATP = beta-D-fructose 1,6-bisphosphate + ADP + H(+)
- Fba, Fructose bisphosphate aldolase, class II (COG0191; EC 4.1.2.13): GH975_RS01420 (WP_153712796.1, 354 aa)
  beta-D-fructose 1,6-bisphosphate = D-glyceraldehyde 3-phosphate + dihydroxyacetone phosphate
- TpiA, Triosephosphate isomerase (COG0149; EC 5.3.1.1): GH975_RS02325 (WP_153712968.1, 244 aa)
  D-glyceraldehyde 3-phosphate = dihydroxyacetone phosphate
- GapA, Glyceraldehyde-3-phosphate dehydrogenase (COG0057; EC 1.2.1.12): GH975_RS00970 (WP_272482786.1, 90 aa), GH975_RS01410 (WP_153712795.1, 341 aa), GH975_RS04045 (WP_153713290.1, 338 aa), GH975_RS04835 (WP_153713443.1, 485 aa)
  D-glyceraldehyde 3-phosphate + phosphate + NAD(+) = (2R)-3-phospho-glyceroyl phosphate + NADH + H(+)
- Pgk, 3-phosphoglycerate kinase (COG0126; EC 2.7.2.3): GH975_RS01415 (WP_153714751.1, 382 aa)
  (2R)-3-phosphoglycerate + ATP = (2R)-3-phospho-glyceroyl phosphate + ADP
- GpmI, Phosphoglycerate mutase, BPG-independent (COG0696; EC 5.4.2.12): GH975_RS11875 (WP_153714728.1, 501 aa)
  (2R)-2-phosphoglycerate = (2R)-3-phosphoglycerate
- Eno, Enolase (COG0148; EC 4.2.1.11): GH975_RS05045 (WP_153713482.1, 430 aa)
  (2R)-2-phosphoglycerate = phosphoenolpyruvate + H2O
- PykF, Pyruvate kinase (COG0469; EC 2.7.1.40): GH975_RS02000 (WP_153712906.1, 482 aa)
  pyruvate + ATP = phosphoenolpyruvate + ADP + H(+)
Not found in this genome: Hxk (COG5026), OxdD (COG2140), Pfk2 (COG4809), Fba1 (COG3588), FbaB (COG1830), GpmA (COG0588), ApgM (COG3635)
